One subsystem of Hypericibacter-adhaerens (paromita98/RECONSTRUCTION-OF-GENOME-SCALE-METABOLIC-MODEL), a genome-scale metabolic model of Hypericibacter adhaerens: 27 reactions and 3 genes.

1. (S)-Malate:oxygen oxidoreductase, EC 1.1.5.4, 1.1.3.3
   O2 + L-Malate → H2O2 + Oxaloacetate  (cytosol)

2. acetyl-CoA:oxaloacetate C-acetyltransferase (thioester-hydrolysing), EC 2.3.3.3, 2.3.3.16, 2.3.3.1, 4.1.3.7
   H2O + Acetyl-CoA + Oxaloacetate → H+ + CoA + Citrate  (cytosol)

3. citrate hydroxymutase, EC 4.2.1.3, 4.2.1.4
   Citrate ⇌ Isocitrate  (cytosol)

4. Isocitrate:NADP+ oxidoreductase (decarboxylating), EC 1.1.1.42
   NADP + Isocitrate → CO2 + 2-Oxoglutarate + NADPH  (cytosol)

5. 2-oxoglutarate synthase, EC 1.2.7.3, 1.2.7.9
   H+ + CO2 + Succinyl-CoA + 2 Reducedferredoxin ⇌ 2-Oxoglutarate + CoA + 2 Oxidizedferredoxin  (cytosol)

6. Isocitrate:NADP+ oxidoreductase (decarboxylating), EC 1.1.1.42
   NADP + Isocitrate ⇌ H+ + NADPH + Oxalosuccinate  (cytosol)

7. oxalosuccinate carboxy-lyase (2-oxoglutarate-forming), EC 1.1.1.42
   H+ + Oxalosuccinate → CO2 + 2-Oxoglutarate  (cytosol)

8. Isocitrate:NADP+ oxidoreductase, EC 1.1.1.42
   NADP + D-threo-Isocitric acid ⇌ H+ + NADPH + Oxalosuccinate  (cytosol)

9. Isocitrate:NADP+ oxidoreductase, EC 1.1.1.42
   NADP + D-erythro-Isocitric acid ⇌ H+ + NADPH + Oxalosuccinate  (cytosol)

10. isocitrate hydro-lyase (cis-aconitate-forming), EC 4.2.1.3, 4.2.1.4
   Isocitrate ⇌ H2O + cis-Aconitate  (cytosol)

11. citrate hydro-lyase (cis-aconitate-forming), EC 4.2.1.3, 4.2.1.4
   Citrate ⇌ H2O + cis-Aconitate  (cytosol)

12. isocitrate hydro-lyase (cis-aconitate-forming), EC 4.2.1.3, 4.2.1.4
   D-threo-Isocitric acid ⇌ H2O + cis-Aconitate  (cytosol)

13. isocitrate hydro-lyase (cis-aconitate-forming), EC 4.2.1.3, 4.2.1.4
   D-erythro-Isocitric acid ⇌ H2O + cis-Aconitate  (cytosol)

14. citrate hydroxymutase, EC 4.2.1.3, 4.2.1.4
   Citrate ⇌ D-threo-Isocitric acid  (cytosol)

15. Isocitrate:NADP+ oxidoreductase (decarboxylating), EC 1.1.1.42
   NADP + D-threo-Isocitric acid → CO2 + 2-Oxoglutarate + NADPH  (cytosol)

16. citrate hydroxymutase, EC 4.2.1.3, 4.2.1.4
   Citrate ⇌ D-erythro-Isocitric acid  (cytosol)

17. Isocitrate:NADP+ oxidoreductase (decarboxylating), EC 1.1.1.42
   NADP + D-erythro-Isocitric acid → CO2 + 2-Oxoglutarate + NADPH  (cytosol)

18. (S)-malate hydro-lyase (fumarate-forming), EC 4.2.1.2
   L-Malate ⇌ H2O + Fumarate  (cytosol)
   Genes: NZ_CP042582_1_1360981_1359605

19. fumarate reductase, EC 1.3.5.1
   Fumarate + Menaquinol 8 → Succinate + Menaquinone 8  (cytosol)
   Genes: NZ_CP042582_1_5242369_5241689 or NZ_CP042582_1_5247734_5245953

20. fumarate reductase complex (i.e. FRD, involved in anaerobic respiration, repressed in aerobic respiration), EC 1.3.5.1
   Succinate + Ubiquinone-8 → Fumarate + Ubiquinol-8  (cytosol)
   Genes: NZ_CP042582_1_5242369_5241689 or NZ_CP042582_1_5247734_5245953

21. fumarate reductase, EC 1.3.5.1
   Fumarate + 2-Demethylmenaquinol 8 → Succinate + 2-Demethylmenaquinone 8  (cytosol)
   Genes: NZ_CP042582_1_5242369_5241689 or NZ_CP042582_1_5247734_5245953

22. Succinic dehydrogenase, EC 1.3.5.1
   Succinate + Ubiquinone-6 → Fumarate + Ubiquinol-6  (cytosol)
   Genes: NZ_CP042582_1_5242369_5241689 or NZ_CP042582_1_5247734_5245953

23. succinate dehydrogenase (menaquinol 7:0 proton), EC 1.3.5.1
   Fumarate [cytosol] + mql7 [extracellular space] ⇌ Succinate [cytosol] + Menaquinone 7 [extracellular space]
   Genes: NZ_CP042582_1_5242369_5241689 or NZ_CP042582_1_5247734_5245953

24. succinate dehydrogenase (methylmenaquinol 7: 0proton), EC 1.3.5.1
   Fumarate [cytosol] + methymenaquinol 7 [extracellular space] → Succinate [cytosol] + methylmenaquinone 7 [extracellular space]
   Genes: NZ_CP042582_1_5242369_5241689 or NZ_CP042582_1_5247734_5245953

25. Malate dehydrogenase (menaquinone 8 as acceptor), EC 1.1.5.4, 1.1.3.3
   L-Malate + Menaquinone 8 → Oxaloacetate + Menaquinol 8  (cytosol)

26. FAD-dependent malate dehydrogenase, EC 1.1.5.4, 1.1.3.3
   L-Malate + Ubiquinone-8 → Oxaloacetate + Ubiquinol-8  (cytosol)

27. MDH4, EC 1.1.5.4, 1.1.3.3
   L-Malate + Menaquinone6 → Oxaloacetate + Menaquinol6  (cytosol)

Subsystem: TCA cycle VI (Helicobacter)